# Protein biosynthesis > organelle machinery > plastidial ribosome > large ribosomal subunit proteome > component psRPL34

Organism: Calamus simplicifolius
Source: MapMan bin assignment (PLAZA 5.0)

Genes assigned to this bin (2):
- CALSI_Maker00004321
- CALSI_Maker00012059

Identifier: 17.7.2.1.29
Parent bin: Protein biosynthesis > organelle machinery > plastidial ribosome > large ribosomal subunit proteome
